Pathway: Toluene degradation - Pseudoxanthomonas mexicana
KEGG pathway pmex00623
Organism: Pseudoxanthomonas mexicana (Prokaryotes > Bacteria > other Gammaproteobacteria > Pseudoxanthomonas)
Genes are placed on KEGG's reference pathway by orthology. The organism may not use every step.
Class: Metabolism > Xenobiotics biodegradation and metabolism

Reactions
- 3-Chloro-2-methyldienelactone => 3-Chloro-2-methylmaleylacetate. 3-Chloro-2-methyldienelactone + H2O <=> 3-Chloro-2-methylmaleylacetate (R09220, EC 3.1.1.45). Catalysed by carboxymethylenebutenolidase: H4W19_06900.
- 2-Chloro-5-methyl-cis-dienelactone => 2-Chloro-5-methylmaleylacetate. 2-Chloro-5-methyl-cis-dienelactone + H2O <=> 2-Chloro-5-methylmaleylacetate (R09222, EC 3.1.1.45). Catalysed by carboxymethylenebutenolidase: H4W19_06900.
